Organism: Brassica napus
Source: MapMan bin assignment (PLAZA 5.0)

Genes assigned to this bin (4):
C04p56900 A07p18350 A04p21090 C04p23930

MapMan bin: Cellular respiration > oxidative phosphorylation > NADH dehydrogenase complex > non-core modules > component P2
Identifier: 2.4.1.4.9
Parent bin: Cellular respiration > oxidative phosphorylation > NADH dehydrogenase complex > non-core modules
